A KEGG organism pathway
Organism: Drosophila grimshawi (Eukaryotes > Animals > Insects > Diptera)
Projected from a reference pathway through KEGG orthologs, so not all of it need apply to this organism.

[Genes]
  Sec61alpha (6566538): protein transport protein Sec61 subunit alpha [K10956]
  Sec61beta (6560589): protein transport protein Sec61 subunit beta [K09481]
  122322594: uncharacterized protein LOC122322594 [K07342]
  Sec61gamma (122322837): protein transport protein Sec61 gamma-2 subunit [K07342]
  Trp1 (6561990): translocation protein SEC62 isoform X1 [K12275]
  Sec63 (6558984): translocation protein SEC63 homolog [K09540]
  6567045: dolichyl-diphosphooligosaccharide--protein glycosyltransferase subunit 1 [K12666]
  OstDelta (6560815): dolichyl-diphosphooligosaccharide--protein glycosyltransferase subunit 2 [K12667]
  Dad1 (6562143): dolichyl-diphosphooligosaccharide--protein glycosyltransferase subunit DAD1 [K12668]
  Ost48 (6565491): dolichyl-diphosphooligosaccharide--protein glycosyltransferase 48 kDa subunit [K12670]
  6561205: dolichyl-diphosphooligosaccharide--protein glycosyltransferase subunit 4 [K00730]
  Stt3B (6563781): dolichyl-diphosphooligosaccharide--protein glycosyltransferase subunit STT3B [K07151; EC 2.4.99.18]
  Stt3A (6564779): dolichyl-diphosphooligosaccharide--protein glycosyltransferase subunit STT3A [K07151; EC 2.4.99.18]
  Ostgamma (6562747): tumor suppressor candidate 3 [K19478]
  6562685: putative oligosaccharyltransferase complex subunit CG9662 [K26501]
  kud (6558900): transmembrane protein 258 [K26502]
  GCS1 (6565583): mannosyl-oligosaccharide glucosidase GCS1 [K01228; EC 3.2.1.106]
  Sil1 (6568313): nucleotide exchange factor Sil1 [K14001]
  Grp170 (6565564): hypoxia up-regulated protein 1 [K09486]
  Hsc70-3 (6564882): endoplasmic reticulum chaperone BiP [K09490; EC 5.6.1.10]
  shv (6561396): dnaJ homolog shv [K09517]
  6569417: dnaJ homolog subfamily [K09521]

This pathway is Protein processing in endoplasmic reticulum - Drosophila grimshawi.
KEGG pathway dgr04141
Class: Genetic Information Processing > Folding, sorting and degradation
